# Tryptophan metabolism - Penicillium digitatum
KEGG pathway pdp00380
Organism: Penicillium digitatum (Eukaryotes > Fungi > Ascomycetes > Eurotiomycetes)
Projected from a reference pathway through KEGG orthologs, so not all of it need apply to this organism.
Class: Metabolism > Amino acid metabolism

## Tryptophan metabolism, tryptophan => kynurenine => 2-aminomuconate (module M00038, partly present)
(1) L-Tryptophan => L-Formylkynurenine. L-Tryptophan + Oxygen <=> L-Formylkynurenine (R00678, EC 1.13.11.52). Catalysed by indoleamine 2,3-dioxygenase: PDIP_24520, PDIP_25600, PDIP_56120.
(2) L-Formylkynurenine => L-Kynurenine. Reaction R01959. No gene is listed for this step.
(3) L-Kynurenine => 3-Hydroxy-L-kynurenine. L-Kynurenine + Oxygen + NADPH + H+ <=> 3-Hydroxy-L-kynurenine + NADP+ + H2O (R01960, EC 1.14.13.9). Catalysed by kynurenine 3-monooxygenase: PDIP_70780.
(4) 3-Hydroxy-L-kynurenine => 3-Hydroxyanthranilate. 3-Hydroxy-L-kynurenine + H2O <=> 3-Hydroxyanthranilate + L-Alanine (R02668, EC 3.7.1.3). Catalysed by kynureninase: PDIP_25590, PDIP_64250.
(5) 3-Hydroxyanthranilate => 2-Amino-3-carboxymuconate semialdehyde. 3-Hydroxyanthranilate + Oxygen <=> 2-Amino-3-carboxymuconate semialdehyde (R02665, EC 1.13.11.6). Catalysed by 3-hydroxyanthranilate 3,4-dioxygenase: PDIP_02070.
(6) 2-Amino-3-carboxymuconate semialdehyde => 2-Aminomuconate semialdehyde. Reaction R04323. No gene is listed for this step.
(7) 2-Aminomuconate semialdehyde => 2-Aminomuconate. 2-Aminomuconate semialdehyde + NAD+ + H2O <=> 2-Aminomuconate + H+ + NADH (R03889, EC 1.2.1.32). Catalysed by aminomuconate-semialdehyde dehydrogenase: PDIP_40050.

## Further reactions
- 5-Hydroxy-L-tryptophan => Serotonin. 5-Hydroxy-L-tryptophan <=> Serotonin + CO2 (R02701, EC 4.1.1.28). Catalysed by aromatic-L-amino-acid/L-tryptophan decarboxylase: PDIP_67610.
- L-Tryptophan => Tryptamine. L-Tryptophan <=> Tryptamine + CO2 (R00685, EC 4.1.1.105, 4.1.1.28). Catalysed by aromatic-L-amino-acid/L-tryptophan decarboxylase: PDIP_67610.
- 3-Hydroxyanthranilate => Cinnavalininate. 2 3-Hydroxyanthranilate + 4 Oxygen <=> Cinnavalininate + 2 Superoxide + 2 Hydrogen peroxide + 2 H+ (R02670, EC 1.11.1.21, 1.11.1.6). Catalysed by catalase: PDIP_05940, PDIP_15410, PDIP_63740, PDIP_67580; catalase-peroxidase: PDIP_77720.
- Indole-3-acetaldehyde => Indole-3-acetate. Indole-3-acetaldehyde + NAD+ + H2O <=> Indole-3-acetate + NADH + H+ (R02678, EC 1.2.1.3). Catalysed by aldehyde dehydrogenase (NAD+): PDIP_11200, PDIP_13880, PDIP_65170, PDIP_73110, PDIP_73240, PDIP_74740, PDIP_83080.
- (Indol-3-yl)acetamide => Indole-3-acetate. (Indol-3-yl)acetamide + H2O <=> Indole-3-acetate + Ammonia (R03096, EC 3.5.1.4). Catalysed by amidase: PDIP_15430, PDIP_47260, PDIP_57780, PDIP_88390.
- 3-Indoleacetonitrile => Indole-3-acetate. 3-Indoleacetonitrile + 2 H2O <=> Indole-3-acetate + Ammonia (R03093, EC 3.5.5.1). Catalysed by nitrilase: PDIP_08190, PDIP_33090, PDIP_45970.
- L-Formylkynurenine => Formylanthranilate. L-Formylkynurenine + H2O <=> Formylanthranilate + L-Alanine (R03936, EC 3.7.1.3). Catalysed by kynureninase: PDIP_25590, PDIP_64250.
- L-Kynurenine => Anthranilate. L-Kynurenine + H2O <=> Anthranilate + L-Alanine (R00987, EC 3.7.1.3). Catalysed by kynureninase: PDIP_25590, PDIP_64250.
- L-Kynurenine => 4-(2-Aminophenyl)-2,4-dioxobutanoate. L-Kynurenine + 2-Oxoglutarate <=> 4-(2-Aminophenyl)-2,4-dioxobutanoate + L-Glutamate (R01956, EC 2.6.1.7). Catalysed by kynurenine aminotransferase: PDIP_33670.
- 3-Hydroxy-L-kynurenine => 4-(2-Amino-3-hydroxyphenyl)-2,4-dioxobutanoate. 3-Hydroxy-L-kynurenine + 2-Oxoglutarate <=> 4-(2-Amino-3-hydroxyphenyl)-2,4-dioxobutanoate + L-Glutamate (R04171, EC 2.6.1.7). Catalysed by kynurenine aminotransferase: PDIP_33670.
- 3-Hydroxykynurenamine => 4,8-Dihydroxyquinoline. 3-Hydroxykynurenamine + Oxygen <=> 4,8-Dihydroxyquinoline + Ammonia + Hydrogen peroxide (R04907, EC 1.4.3.4). Catalysed by monoamine oxidase: PDIP_40530.
- 2-Oxoadipate => Glutaryl-CoA. 2-Oxoadipate + CoA + NAD+ <=> Glutaryl-CoA + CO2 + NADH + H+ (R01933, EC 1.2.1.-). Catalysed by dihydrolipoyl dehydrogenase: PDIP_08010; 2-oxoglutarate dehydrogenase E2 component (dihydrolipoamide succinyltransferase): PDIP_01580.
- Glutaryl-CoA => Crotonoyl-CoA. Glutaryl-CoA + Electron-transferring flavoprotein <=> Crotonoyl-CoA + Reduced electron-transferring flavoprotein + CO2 (R02488, EC 1.3.8.6). Catalysed by glutaryl-CoA dehydrogenase: PDIP_00950.
- Crotonoyl-CoA => (S)-3-Hydroxybutanoyl-CoA. (S)-3-Hydroxybutanoyl-CoA <=> Crotonoyl-CoA + H2O (R03026, EC 4.2.1.17). Catalysed by enoyl-CoA hydratase: PDIP_63720.
- Acetoacetyl-CoA => Acetyl-CoA. 2 Acetyl-CoA <=> CoA + Acetoacetyl-CoA (R00238, EC 2.3.1.9). Catalysed by acetyl-CoA C-acetyltransferase: PDIP_20390, PDIP_46480, PDIP_88970.
- 5-Hydroxy-L-tryptophan => 5-Hydroxy-N-formylkynurenine. 5-Hydroxy-L-tryptophan + Oxygen <=> 5-Hydroxy-N-formylkynurenine (R02702, EC 1.13.11.52). Catalysed by indoleamine 2,3-dioxygenase: PDIP_24520, PDIP_25600, PDIP_56120.
- 5-Hydroxykynurenine => 5-Hydroxykynurenamine. 5-Hydroxykynurenamine + CO2 <=> 5-Hydroxykynurenine (R04909, EC 4.1.1.28). Catalysed by aromatic-L-amino-acid/L-tryptophan decarboxylase: PDIP_67610.
- 5-Hydroxykynurenamine => 4,6-Dihydroxyquinoline. 5-Hydroxykynurenamine + H2O + Oxygen <=> 4,6-Dihydroxyquinoline + Ammonia + Hydrogen peroxide + H2O (R04908, EC 1.4.3.4). Catalysed by monoamine oxidase: PDIP_40530.
- Serotonin => 5-Hydroxyindoleacetaldehyde. Serotonin + H2O + Oxygen <=> 5-Hydroxyindoleacetaldehyde + Ammonia + Hydrogen peroxide (R02908, EC 1.4.3.4). Catalysed by monoamine oxidase: PDIP_40530.
- 5-Hydroxyindoleacetaldehyde => 5-Hydroxyindoleacetate. 5-Hydroxyindoleacetaldehyde + NAD+ + H2O <=> 5-Hydroxyindoleacetate + H+ + NADH (R04903, EC 1.2.1.3). Catalysed by aldehyde dehydrogenase (NAD+): PDIP_11200, PDIP_13880, PDIP_65170, PDIP_73110, PDIP_73240, PDIP_74740, PDIP_83080.
- Serotonin => Formyl-5-hydroxykynurenamine. Serotonin + Oxygen <=> Formyl-5-hydroxykynurenamine (R02909, EC 1.13.11.52). Catalysed by indoleamine 2,3-dioxygenase: PDIP_24520, PDIP_25600, PDIP_56120.
- Melatonin => Formyl-N-acetyl-5-methoxykynurenamine. Melatonin + Oxygen <=> Formyl-N-acetyl-5-methoxykynurenamine (R03628, EC 1.13.11.52). Catalysed by indoleamine 2,3-dioxygenase: PDIP_24520, PDIP_25600, PDIP_56120.
- Melatonin => 6-Hydroxymelatonin. Melatonin + [Reduced NADPH---hemoprotein reductase] + Oxygen <=> 6-Hydroxymelatonin + [Oxidized NADPH---hemoprotein reductase] + H2O (R03629, EC 1.14.14.1). Catalysed by cytochrome P450 / NADPH-cytochrome P450 reductase: PDIP_08220.
- Tryptamine => Indole-3-acetaldehyde. Tryptamine + H2O + Oxygen <=> Indole-3-acetaldehyde + Ammonia + Hydrogen peroxide (R02173, EC 1.4.3.4). Catalysed by monoamine oxidase: PDIP_40530.

## Other genes on the map
- PDIP_79130: Aromatic aminotransferase Aro8, putative [K00838; EC 2.6.1.57, 2.6.1.39, 2.6.1.27, 2.6.1.5]

## Compounds on the reference map, across all species
Acetyl-CoA; L-Tryptophan; Anthranilate; 2-Oxoadipate; L-Kynurenine; Indolepyruvate; Acetoacetyl-CoA; Tryptamine; Indole; Glutaryl-CoA; 3-Hydroxyanthranilate; Indole-3-acetaldehyde; 5-Hydroxy-L-tryptophan; Serotonin; Crotonoyl-CoA; Indole-3-acetate; Indole-3-ethanol; N-Acetylserotonin; 7,8-Dihydroxykynurenate; (S)-3-Hydroxybutanoyl-CoA; 7,8-Dihydro-7,8-dihydroxykynurenate; 4-(2-Aminophenyl)-2,4-dioxobutanoate; Melatonin; 4-Hydroxy-2-quinolinecarboxylic acid; 2-Aminophenol; 2-Aminophenoxazin-3-one; N-Acetylisatin; 2-Aminomuconate; N-Acetylindoxyl; Xanthurenic acid; (Indol-3-yl)acetamide; L-Formylkynurenine; 2,3-Dihydroxyindole; Indole-3-acetaldehyde oxime; 3-Indoleacetonitrile; 3-Hydroxy-L-kynurenine; (Indol-3-yl)glycolaldehyde; gamma-Oxalocrotonate; 2-Formylaminobenzaldehyde; Quinolinate; 2-Aminomuconate semialdehyde; 2-Amino-3-carboxymuconate semialdehyde; 5-Hydroxyindoleacetaldehyde; 5-Hydroxyindoleacetate; 3-Hydroxykynurenamine; 4,8-Dihydroxyquinoline; 5-Hydroxykynurenamine; 4,6-Dihydroxyquinoline; Cinnavalininate; 5-(3'-Carboxy-3'-oxopropenyl)-4,6-dihydroxypicolinate; Formyl-N-acetyl-5-methoxykynurenamine; 6-Hydroxymelatonin; 3-Methylindolepyruvate; 4-(2-Amino-3-hydroxyphenyl)-2,4-dioxobutanoate; 5-Hydroxyindolepyruvate; Formyl-5-hydroxykynurenamine; 5-Hydroxy-N-formylkynurenine; 5-Hydroxykynurenine; 4-(2-Amino-5-hydroxyphenyl)-2,4-dioxobutanoate; Formylanthranilate; 5-(2'-Formylethyl)-4,6-dihydroxypicolinate; 5-(2'-Carboxyethyl)-4,6-dihydroxypicolinate; 5-(3'-Carboxy-3'-oxopropyl)-4,6-dihydroxypicolinate; Indoxyl; 5-Methoxytryptamine; 5-Methoxyindoleacetate; 6-Hydroxykynurenate; 8-Methoxykynurenate; 3-Methoxyanthranilate; 5-Hydroxyindoleacetylglycine; 3-Methyldioxyindole; 2-Formaminobenzoylacetate; Glucobrassicin; N-Methylserotonin; N-Methyltryptamine; Skatole; Picolinic acid; Indolylmethylthiohydroximate; Indolylmethyl-desulfoglucosinolate; S-(Indolylmethylthiohydroximoyl)-L-cysteine; N-Hydroxyl-tryptamine; (R)-(Indol-3-yl)lactate; 2-Oxoindole-3-acetate; Didemethylasterriquinone D

## Related pathways
- Glycolysis / Gluconeogenesis; Phenylalanine, tyrosine and tryptophan biosynthesis; Nicotinate and nicotinamide metabolism
